Urea degradation in Mixta tenebrionis

Class: Nitrogen metabolism. Proteins placed by automatic annotation (unreviewed entries).

Sub-pathway: CO(2) and NH(3) from urea (urease route)
Step 1 of 1: urease (EC 3.5.1.5). Genes: ureC (FKM52_14250, A0A506V6W2), ureB (FKM52_14255, A0A506V7G1), ureA (FKM52_14260, A0A506V7P0)
  urea + 2 H2O + H(+) = hydrogencarbonate + 2 NH4(+) [RHEA:20557]
